EMBL GEMs Maritalea myrionectae DSM 19524: Threonine and Lysine Metabolism
Organism: Maritalea myrionectae DSM 19524
12 reactions and 17 genes.
The model file names no subsystems; reactions are grouped by the subsystem or pathway that their identifiers have in BiGG, VMH, KEGG or MetaCyc, so a group may be only a fragment of its pathway.

1. Aspartate kinase (ASPK), EC 2.7.2.4
   L-Aspartate + ATP <=> 4-Phospho-L-aspartate + ADP  (cytosol)
   Genes: WP_027836088.1 or WP_036221779.1

2. Aspartate-semialdehyde dehydrogenase (ASAD), EC 1.2.1.11
   L-Aspartate 4-semialdehyde + NADP+ + Phosphate <=> 4-Phospho-L-aspartate + H+ + NADPH  (cytosol)
   Genes: WP_027835938.1

3. L-allo-threonine dehydrogenase (ATHRDHr), EC 1.1.1.381
   L-Allo-threonine + NADP+ <=> L-2-Amino-3-oxobutanoate + H+ + NADPH  (cytosol)
   Genes: WP_027833766.1 or WP_027835191.1

4. Homoserine dehydrogenase (NADPH) (HSDy), EC 1.1.1.3
   L-Homoserine + NADP+ <=> L-Aspartate 4-semialdehyde + H+ + NADPH  (cytosol)
   Genes: WP_027835445.1

5. Dihydrodipicolinate synthase (DHDPS)
   L-Aspartate 4-semialdehyde + Pyruvate => 2,3-Dihydrodipicolinate + H+ + 2 H2O  (cytosol)
   Genes: WP_027833313.1 or WP_027833468.1 or WP_027834856.1 or WP_027835492.1

6. Dihydrodipicolinate reductase (NADPH) (DHDPRy), EC 1.3.1.26
   2,3-Dihydrodipicolinate + H+ + NADPH => NADP+ + 2,3,4,5-Tetrahydrodipicolinate  (cytosol)
   Genes: WP_027835789.1

7. Tetrahydrodipicolinate succinylase (THDPS), EC 2.3.1.117
   H2O + Succinyl-CoA + 2,3,4,5-Tetrahydrodipicolinate => CoA + N-Succinyl-2-L-amino-6-oxoheptanedioate  (cytosol)
   Genes: WP_027833934.1

8. Succinyldiaminopimelate transaminase (SDPTA), EC 2.6.1.17
   2-Oxoglutarate + N-Succinyl-LL-2,6-diaminoheptanedioate <=> L-Glutamate + N-Succinyl-2-L-amino-6-oxoheptanedioate  (cytosol)

9. Succinyl-diaminopimelate desuccinylase (SDPDS), EC 3.5.1.18
   H2O + N-Succinyl-LL-2,6-diaminoheptanedioate => LL-2,6-Diaminoheptanedioate + Succinate  (cytosol)
   Genes: WP_027833935.1 or WP_027834841.1

10. Diaminopimelate epimerase (DAPE), EC 5.1.1.7
   LL-2,6-Diaminoheptanedioate <=> Meso-2,6-Diaminoheptanedioate  (cytosol)
   Genes: WP_027835855.1

11. Diaminopimelate decarboxylase (DAPDC), EC 4.1.1.20
   Meso-2,6-Diaminoheptanedioate + H+ => CO2 + L-Lysine  (cytosol)
   Genes: WP_027836002.1

12. Threonine synthase (THRS), EC 4.2.3.1
   H2O + O-Phospho-L-homoserine => Phosphate + L-Threonine  (cytosol)
   Genes: WP_027833638.1

Genes: WP_027835938.1, WP_027836088.1, WP_036221779.1, WP_027833766.1, WP_027835191.1, WP_027836002.1, WP_027835855.1, WP_027835789.1, WP_027833313.1, WP_027833468.1, WP_027834856.1, WP_027835492.1, WP_027835445.1, WP_027833935.1, WP_027834841.1, WP_027833934.1, WP_027833638.1